A KEGG organism pathway
Organism: Polaromonas naphthalenivorans (Prokaryotes > Bacteria > Betaproteobacteria > Polaromonas)
Projected from a reference pathway through KEGG orthologs, so not all of it need apply to this organism.

Interactions and regulation (reference wiring, genes placed by orthology)
- Orthophosphate is linked to Pnap_2200 [phoR] (relation type not given).
- Pnap_2200 [phoR] activates Pnap_2201 [phoB] by phosphorylation.
- Nitrate/Nitrite is linked to Pnap_3765 [narX] (relation type not given).
- Pnap_3765 [narX] activates Pnap_3764 [narL] by phosphorylation.
- Pnap_3764 [narL] induces expression of Pnap_3761 [narG], Pnap_3760 [narH], Pnap_3759 [narJ] and Pnap_3758 [narI].
- Potassium cation is linked to Pnap_2547 [envZ]/Pnap_3826 [envZ] (relation type not given).
- Pnap_2547 [envZ]/Pnap_3826 [envZ] activates Pnap_2546 [ompR]/Pnap_3825 [ompR] by phosphorylation.
- Pnap_0029 [creC] activates Pnap_0030 [creB] by phosphorylation.
- Copper is linked to Pnap_4557 [cusS] (relation type not given).
- Pnap_4557 [cusS] activates Pnap_4558 [cusR] by phosphorylation.
- Pnap_4558 [cusR] induces expression of Pnap_4511 [cusC], Pnap_4512 [cusB] and Pnap_4513 [cusA].
- L-Noradrenaline/L-Adrenaline activates Pnap_1536 [qseC].
- Pnap_1536 [qseC] activates Pnap_1535 [qseB] by phosphorylation.
- Potassium cation activates Pnap_3601 [kdpD].
- Pnap_3601 [kdpD] activates Pnap_3600 [kdpE] by phosphorylation.
- Pnap_3600 [kdpE] induces expression of Pnap_3604 [kdpA], Pnap_3603 [kdpB] and Pnap_3602 [kdpC].
- Pnap_1232 [tctE] activates Pnap_1233 [tctD] by phosphorylation.
- Pnap_1233 [tctD] induces expression of Pnap_1236 [tctA]/Pnap_3237 [tctA], Pnap_1235 [tctB]/Pnap_3238 [tctB] and Pnap_1234 [tctC]/Pnap_1237 [tctC]/Pnap_2138 [tctC].
- Pnap_1819 [glnD] activates Pnap_1710 [glnB].
- Pnap_1710 [glnB] activates Pnap_2778 [glnL].
- Pnap_2778 [glnL] activates Pnap_2777 [glnG] by phosphorylation.
- Pnap_2777 [glnG] induces expression of Pnap_2780 [glnA]/Pnap_2864 [glnA].
- Nitrogen is linked to Pnap_2778 [glnL] and Pnap_3630 [ntrY] (relation type not given).
- Pnap_3630 [ntrY] activates Pnap_3629 [ntrX] by phosphorylation.
- Pnap_3629 [ntrX] induces expression of Pnap_1570 [nifA].
- Pnap_3382 [pilS] activates the complex of Pnap_3383 [pilR] + Pnap_3710 [rpoN] by phosphorylation.
- The complex of Pnap_3383 [pilR] + Pnap_3710 [rpoN] induces expression of Pnap_3944 [pilA] group (Pnap_3944 [pilA], Pnap_3945 [pilA], Pnap_3946 [pilA], Pnap_4333 [pilA]).
- L-Noradrenaline/L-Adrenaline is linked to Pnap_1536 [qseC] (relation type not given).
- Pnap_1536 [qseC] indirectly activates Pnap_3374 [glrK].
- Pnap_3374 [glrK] activates the complex of Pnap_3376 [glrR] + Pnap_3710 [rpoN] by phosphorylation.
- Hydrogen is linked to the complex of Pnap_1955 [hupU] + Pnap_1954 [hupV] (relation type not given).
- The complex of Pnap_1955 [hupU] + Pnap_1954 [hupV] activates Pnap_1953 [hupT].
- Pnap_1953 [hupT] inhibits Pnap_1956 [hupR] by phosphorylation.
- Pnap_1956 [hupR] induces expression of Pnap_1975 [hyaA], Pnap_1974 [hyaB] and Pnap_1972 [hyaC].
- The complex of Pnap_3351 [pilJ] + Pnap_3350 [chpA] + Pnap_3352 [pilI] activates Pnap_3354 [pilG] and Pnap_3353 [pilH] by phosphorylation.
- Pnap_1694 [cheA] activates Pnap_1693 [cheY] and Pnap_1071 [cheB]/Pnap_3575 [cheB]/Pnap_1703 [cheBR] by phosphorylation.
- CAI-1 is linked to Pnap_3513 [cqsS] (relation type not given).
- Succinate/Fumarate is linked to Pnap_3746 [dctS]/Pnap_3895 [dctS] (relation type not given).
- Pnap_3746 [dctS]/Pnap_3895 [dctS] activates Pnap_3745 [dctR]/Pnap_3894 [dctR] by phosphorylation.
- Pnap_3745 [dctR]/Pnap_3894 [dctR] induces expression of Pnap_0043 [dctP] group (Pnap_0043 [dctP], Pnap_1502 [dctP], Pnap_1558 [dctP], Pnap_1593 [dctP], Pnap_1602 [dctP], Pnap_3454 [dctP], Pnap_3747 [dctP], Pnap_4041 [dctP], Pnap_4042 [dctP], Pnap_4043 [dctP]), Pnap_0045 [dctQ] group (Pnap_0045 [dctQ], Pnap_1504 [dctQ], Pnap_1556 [dctQ], Pnap_1594 [dctQ], Pnap_3452 [dctQ]) and Pnap_0044 [dctM] group (Pnap_0044 [dctM], Pnap_1503 [dctM], Pnap_1557 [dctM], Pnap_1595 [dctM], Pnap_3453 [dctM]).
- Pnap_3097 [algZ] activates Pnap_3096 [algR] by phosphorylation.
- 3-Hydroxy-palmitic acid methyl ester is linked to Pnap_3727 [phcS] (relation type not given).
- Pnap_3727 [phcS] activates Pnap_3728 [phcR] by phosphorylation.

Genes
- Pnap_2200: multi-sensor signal transduction histidine kinase [K07636; EC 2.7.13.3]
- Pnap_2201: two component transcriptional regulator, winged helix family [K07657]
- Pnap_1209: Alkaline phosphatase [K01113; EC 3.1.3.1]
- Pnap_2206: phosphate ABC transporter substrate-binding protein, PhoT family [K02040]
- Pnap_2547: integral membrane sensor signal transduction histidine kinase [K07638; EC 2.7.13.3]
- Pnap_3826: integral membrane sensor signal transduction histidine kinase [K07638; EC 2.7.13.3]
- Pnap_2546: two component transcriptional regulator, winged helix family [K07659]
- Pnap_3825: two component transcriptional regulator, winged helix family [K07659]
- Pnap_3065: protease Do [K04771; EC 3.4.21.107]
- Pnap_3107: protease Do [K04771; EC 3.4.21.107]
- Pnap_0029: integral membrane sensor signal transduction histidine kinase [K07641; EC 2.7.13.3]
- Pnap_0030: two component transcriptional regulator, winged helix family [K07663]
- Pnap_2591: efflux transporter, RND family, MFP subunit [K07799]
- Pnap_2592: acriflavin resistance protein [K07788]
- Pnap_2593: acriflavin resistance protein [K07789]
- Pnap_4557: heavy metal sensor signal transduction histidine kinase [K07644; EC 2.7.13.3]
- Pnap_4558: two component heavy metal response transcriptional regulator, winged helix family [K07665]
- Pnap_4511: outer membrane efflux protein [K07796]
- Pnap_4512: efflux transporter, RND family, MFP subunit [K07798]
- Pnap_4513: heavy metal efflux pump, CzcA family [K07787]
- Pnap_0356: Transthyretin [K07127; EC 3.5.2.17]
- Pnap_0667: oxidoreductase, molybdopterin binding protein [K07147; EC 1.8.-.-]
- Pnap_0668: Ferric reductase domain protein protein transmembrane component, N-terminal domain protein [K17247]
- Pnap_1536: integral membrane sensor signal transduction histidine kinase [K07645; EC 2.7.13.3]
- Pnap_1535: two component transcriptional regulator, winged helix family [K07666]
- Pnap_3601: osmosensitive K+ channel signal transduction histidine kinase [K07646; EC 2.7.13.3]
- Pnap_3600: two component transcriptional regulator, winged helix family [K07667]
- Pnap_3604: potassium-transporting ATPase, A subunit [K01546]
- Pnap_3603: K+-transporting ATPase, B subunit [K01547; EC 7.2.2.6]
- Pnap_3602: potassium-transporting ATPase, C subunit [K01548]
- Pnap_1232: integral membrane sensor signal transduction histidine kinase [K07649; EC 2.7.13.3]
- Pnap_1233: two component transcriptional regulator, winged helix family [K07774]
- Pnap_1236: protein of unknown function DUF112, transmembrane [K07793]
- Pnap_3237: protein of unknown function DUF112, transmembrane [K07793]
- Pnap_1235: conserved hypothetical protein [K07794]
- Pnap_3238: protein of unknown function DUF1468 [K07794]
- Pnap_1234: Uncharacterized protein UPF0065 [K07795]
- Pnap_1237: Uncharacterized protein UPF0065 [K07795]
- Pnap_2138: Uncharacterized protein UPF0065 [K07795]
- Pnap_0886: cytochrome oxidase assembly [K02259; EC 1.17.99.9]
- Pnap_4117: chromosomal replication initiator protein DnaA [K02313]
- Pnap_3562: peptidase M15D, vanX D-ala-D-ala dipeptidase [K08641; EC 3.4.13.22]
- Pnap_2139: HpcH/HpaI aldolase [K01644; EC 4.1.3.34]
- Pnap_3029: HpcH/HpaI aldolase [K01644; EC 4.1.3.34]
- Pnap_3810: HpcH/HpaI aldolase [K01644; EC 4.1.3.34]
- Pnap_3097: histidine kinase internal region [K08082; EC 2.7.13.3]
- Pnap_3096: transcriptional regulator, LytR/AlgR family [K08083]
- Pnap_3765: signal transduction histidine kinase, nitrate/nitrite-specific, NarQ [K07673; EC 2.7.13.3]
- Pnap_3764: two component transcriptional regulator, LuxR family [K07684]
- Pnap_3761: respiratory nitrate reductase alpha subunit apoprotein [K00370; EC 1.7.5.1, 1.7.99.-]
- Pnap_3760: respiratory nitrate reductase beta subunit [K00371; EC 1.7.5.1, 1.7.99.-]
- Pnap_3758: respiratory nitrate reductase gamma subunit [K00374; EC 1.7.5.1, 1.7.99.-]
- Pnap_3759: respiratory nitrate reductase chaperone NarJ [K00373]
- Pnap_3598: signal transduction histidine kinase, glucose-6-phosphate specific [K07675; EC 2.7.13.3]
- Pnap_0922: two component transcriptional regulator, LuxR family [K07689]
- Pnap_2640: two component transcriptional regulator, LuxR family [K07689]
- Pnap_3597: two component transcriptional regulator, LuxR family [K07689]
- Pnap_0143: Spore coat U domain protein [K27078]
- Pnap_0146: Spore coat U domain protein [K27078]
- Pnap_0145: P pilus assembly protein chaperone PapD-like protein [K07346]
- Pnap_0144: fimbrial biogenesis outer membrane usher protein [K07347]
- Pnap_1819: metal dependent phosphohydrolase [K00990; EC 2.7.7.59]
- Pnap_1710: nitrogen regulatory protein P-II [K04751]
- Pnap_2778: signal transduction histidine kinase, nitrogen specific, NtrB [K07708; EC 2.7.13.3]
- Pnap_2777: nitrogen metabolism transcriptional regulator, NtrC, Fis family [K07712]
- Pnap_2780: L-glutamine synthetase [K01915; EC 6.3.1.2]
- Pnap_2864: L-glutamine synthetase [K01915; EC 6.3.1.2]
- Pnap_3630: multi-sensor signal transduction histidine kinase [K13598; EC 2.7.13.3]
- Pnap_3629: two component transcriptional regulator, Fis family [K13599]
- Pnap_1570: transcriptional regulator, NifA, Fis family [K02584]
- Pnap_0060: acetyl-CoA acetyltransferase [K00626; EC 2.3.1.9]
- Pnap_0458: acetyl-CoA acetyltransferase [K00626; EC 2.3.1.9]
- Pnap_0797: acetyl-CoA acetyltransferase [K00626; EC 2.3.1.9]
- Pnap_1159: acetyl-CoA acetyltransferase [K00626; EC 2.3.1.9]
- Pnap_2804: acetyl-CoA acetyltransferase [K00626; EC 2.3.1.9]
- Pnap_0982: sodium:dicarboxylate symporter [K11103]
- Pnap_3748: sodium:dicarboxylate symporter [K11103]
- Pnap_3382: integral membrane sensor signal transduction histidine kinase [K02668; EC 2.7.13.3]
- Pnap_3383: two component, sigma54 specific, transcriptional regulator, Fis family [K02667]
- Pnap_3710: RNA polymerase, sigma 54 subunit, RpoN/SigL [K03092]
- Pnap_3944: Fimbrial protein pilin [K02650]
- Pnap_3945: Fimbrial protein pilin [K02650]
- Pnap_3946: Fimbrial protein pilin [K02650]
- Pnap_4333: putative fimbrial protein [K02650]
- Pnap_3374: integral membrane sensor signal transduction histidine kinase [K07711; EC 2.7.13.3]
- Pnap_3376: two component, sigma54 specific, transcriptional regulator, Fis family [K07715]
- Pnap_1955: NADH ubiquinone oxidoreductase, 20 kDa subunit [K23548; EC 1.12.99.6]
- Pnap_1954: nickel-dependent hydrogenase, large subunit [K23549; EC 1.12.99.6]
- Pnap_1953: PAS/PAC sensor signal transduction histidine kinase [K19661; EC 2.7.13.3]
- Pnap_1956: two component, sigma54 specific, transcriptional regulator, Fis family [K19641]
- Pnap_1975: hydrogenase (NiFe) small subunit HydA [K06282; EC 1.12.99.6]
- Pnap_1974: nickel-dependent hydrogenase, large subunit [K06281; EC 1.12.99.6]
- Pnap_1972: Ni/Fe-hydrogenase, b-type cytochrome subunit [K03620]
- Pnap_1072: MCP methyltransferase, CheR-type [K00575; EC 2.1.1.80]
- Pnap_1703: signal transduction histidine kinase with CheB and CheR activity [K13924; EC 2.1.1.80, 3.1.1.61]
- Pnap_1694: CheA signal transduction histidine kinases [K03407; EC 2.7.13.3]
- Pnap_1693: response regulator receiver protein [K03413]
- Pnap_1071: CheB methylesterase [K03412; EC 3.1.1.61, 3.5.1.44]
- Pnap_3575: CheB methylesterase [K03412; EC 3.1.1.61, 3.5.1.44]
- Pnap_3351: methyl-accepting chemotaxis sensory transducer [K02660]
- Pnap_3352: putative CheW protein [K02659]
- Pnap_3350: CheA signal transduction histidine kinases [K06596]
- Pnap_3354: response regulator receiver protein [K02657]
- Pnap_3353: response regulator receiver protein [K02658]
- Pnap_3513: integral membrane sensor signal transduction histidine kinase [K10916; EC 2.7.13.3, 3.1.3.-]
- Pnap_3746: multi-sensor signal transduction histidine kinase [K11711; EC 2.7.13.3]
- Pnap_3895: PAS/PAC sensor signal transduction histidine kinase [K11711; EC 2.7.13.3]
- Pnap_3745: two component transcriptional regulator, LuxR family [K11712]
- Pnap_3894: response regulator receiver protein [K11712]
- Pnap_0043: TRAP dicarboxylate transporter, DctP subunit [K11688]
- Pnap_1502: TRAP dicarboxylate transporter-DctP subunit [K11688]
- Pnap_1558: TRAP dicarboxylate transporter, DctP subunit [K11688]
- Pnap_1593: TRAP dicarboxylate transporter, DctP subunit [K11688]
- Pnap_1602: TRAP dicarboxylate transporter-DctP subunit [K11688]
- Pnap_3454: TRAP dicarboxylate transporter, DctP subunit [K11688]
- Pnap_3747: TRAP dicarboxylate transporter, DctP subunit [K11688]
- Pnap_4041: TRAP dicarboxylate transporter, DctP subunit [K11688]
- Pnap_4042: TRAP dicarboxylate transporter, DctP subunit [K11688]
- Pnap_4043: TRAP dicarboxylate transporter, DctP subunit [K11688]
- Pnap_0045: Tripartite ATP-independent periplasmic transporter, DctQ component [K11689]
- Pnap_1504: Tripartite ATP-independent periplasmic transporter, DctQ component [K11689]
- Pnap_1556: Tripartite ATP-independent periplasmic transporter, DctQ component [K11689]
- Pnap_1594: Tripartite ATP-independent periplasmic transporter, DctQ component [K11689]
- Pnap_3452: Tripartite ATP-independent periplasmic transporter, DctQ component [K11689]
- Pnap_0044: TRAP dicarboxylate transporter, DctM subunit [K11690]
- Pnap_1503: TRAP dicarboxylate transporter, DctM subunit [K11690]
- Pnap_1557: TRAP dicarboxylate transporter, DctM subunit [K11690]
- Pnap_1595: TRAP dicarboxylate transporter, DctM subunit [K11690]
- Pnap_3453: TRAP dicarboxylate transporter, DctM subunit [K11690]
- Pnap_3455: L-aspartate ABC transporter ATP-binding protein / L-glutamate ABC transporter ATP-binding protein [K10004; EC 7.4.2.1]
- Pnap_3456: amino acid ABC transporter membrane protein 2, PAAT family [K10002]
- Pnap_3457: amino acid ABC transporter membrane protein 1, PAAT family [K10003]
- Pnap_3458: amino acid ABC transporter substrate-binding protein, PAAT family [K10001]
- Pnap_0442: L-asparaginases, type II [K05597; EC 3.5.1.38]
- Pnap_1913: transcriptional regulator, Crp/Fnr family [K10914]
- Pnap_3212: putative transcriptional regulator, Crp/Fnr family [K10914]
- Pnap_3605: transcriptional regulator, Crp/Fnr family [K10914]
- Pnap_4111: cyclic nucleotide-binding protein [K10914]
- Pnap_0713: ubiquinol-cytochrome c reductase, iron-sulfur subunit [K00411; EC 7.1.1.8]
- Pnap_0714: Cytochrome b/b6, N-terminal domain protein [K00412]
- Pnap_0715: cytochrome c1 [K00413]
- Pnap_0728: cytochrome c, class I [K08738]
- Pnap_1033: cytochrome c, class I [K08738]
- Pnap_1892: cytochrome c, class I [K08738]
- Pnap_2879: cytochrome c, class I [K08738]
- Pnap_3782: cytochrome c oxidase, cbb3-type, subunit I [K00404; EC 7.1.1.9]
- Pnap_3781: cytochrome c oxidase, cbb3-type, subunit II [K00405]
- Pnap_3780: Cbb3-type cytochrome oxidase component [K00407]
- Pnap_3779: cytochrome c oxidase, cbb3-type, subunit III [K00406]
- Pnap_0494: cytochrome bd quinol oxidase subunit 1 apoprotein [K00425; EC 7.1.1.7]
- Pnap_0495: cytochrome bd quinol oxidase subunit 2 apoprotein [K00426; EC 7.1.1.7]
- Pnap_1126: type I secretion outer membrane protein, TolC family [K12340]
- Pnap_2830: type I secretion outer membrane protein, TolC family [K12340]
- Pnap_4182: outer membrane efflux protein [K12340]
- Pnap_3726: Methyltransferase type 12 [K19620]
- Pnap_3727: integral membrane sensor signal transduction histidine kinase [K19621; EC 2.7.13.3]
- Pnap_3728: response regulator receiver sensor signal transduction histidine kinase [K19622]
- Pnap_3133: polysaccharide export protein [K01991]
- Pnap_3196: polysaccharide export protein [K01991]
- Pnap_3195: protein tyrosine phosphatase [K25307; EC 3.1.3.48]
- Pnap_3132: exopolysaccharide transport protein family [K16692; EC 2.7.10.3]
- Pnap_3194: exopolysaccharide transport protein family [K16692; EC 2.7.10.3]
- Pnap_3512: regulatory protein, LuxR [K19666]
- Pnap_2688: integral membrane sensor hybrid histidine kinase [K20975; EC 2.7.13.3]

This pathway is Two-component system - Polaromonas naphthalenivorans.
KEGG pathway pna02020
Class: Environmental Information Processing > Signal transduction
